NAD(+) biosynthesis in Pseudomonas kairouanensis

Class: Cofactor biosynthesis. Proteins placed by automatic annotation (unreviewed entries).

Sub-pathway: iminoaspartate from L-aspartate (oxidase route)
Step 1 of 1: L-aspartate oxidase (EC 1.4.3.16). Genes: DYL59_04850 (A0A4Z0B037)
  L-aspartate + O2 = iminosuccinate + H2O2 [RHEA:25876]

Sub-pathway: nicotinate D-ribonucleotide from nicotinate
Step 1 of 1: nicotinate phosphoribosyltransferase (EC 6.3.4.21). Genes: pncB (DYL59_29945, A0A4Z0ACQ4), pncB (DYL59_14235, A0A4Z0APS2)
  5-phospho-alpha-D-ribose 1-diphosphate + nicotinate + ATP + H2O = nicotinate beta-D-ribonucleotide + ADP + phosphate + diphosphate [RHEA:36163]

Sub-pathway: quinolinate from iminoaspartate
Step 1 of 1: quinolinate synthase (EC 2.5.1.72). Genes: nadA (DYL59_12385, A0A4Z0ATQ3)
  iminosuccinate + dihydroxyacetone phosphate = quinolinate + phosphate + 2 H2O + H(+) [RHEA:25888]

Sub-pathway: nicotinate D-ribonucleotide from quinolinate
Step 1 of 1: nicotinate-nucleotide diphosphorylase (carboxylating) (EC 2.4.2.19). Genes: DYL59_00230 (A0A4Z0B148)
  nicotinate beta-D-ribonucleotide + CO2 + diphosphate = quinolinate + 5-phospho-alpha-D-ribose 1-diphosphate + 2 H(+) [RHEA:12733]

Sub-pathway: deamido-NAD(+) from nicotinate D-ribonucleotide
Step 1 of 1: nicotinate-nucleotide adenylyltransferase (EC 2.7.7.18). Genes: nadD (DYL59_23600, A0A4Z0AGM8)
  nicotinate beta-D-ribonucleotide + ATP + H(+) = deamido-NAD(+) + diphosphate [RHEA:22860]

Sub-pathway: NAD(+) from deamido-NAD(+) (ammonia route)
Step 1 of 1: NAD(+) synthase (EC 6.3.1.5). Genes: nadE (DYL59_29950, A0A4Z0AD28), nadE (DYL59_14240, A0A4Z0AQX5)
  deamido-NAD(+) + NH4(+) + ATP = AMP + diphosphate + NAD(+) + H(+) [RHEA:21188]
